Organism: Spirodela polyrhiza
Source: MapMan bin assignment (PLAZA 5.0)

Genes assigned to this bin (1):
- Spipo28G0001500

MapMan bin: RNA processing > messenger ribonucleoparticle (mRNP) export > TREX/THO mRNP trafficking complex > THO subcomplex > component THOC3/Tex1
Identifier: 16.10.1.1.3
Parent bin: RNA processing > messenger ribonucleoparticle (mRNP) export > TREX/THO mRNP trafficking complex > THO subcomplex
